Pathway: Other types of O-glycan biosynthesis - Rosa chinensis (China rose)
KEGG pathway rcn00514
Organism: Rosa chinensis (China rose) (Eukaryotes > Plants > Eudicots > Rose family)
Derived from the reference map by orthology, which does not show that the pathway is active here.
Class: Metabolism > Glycan biosynthesis and metabolism

O-linked glycosylation is the attachment of monosaccharides to the hydroxyl groups of amino acids, mostly serine and threonine, and is found in eukaryotes, archaea and bacteria. O-glycans exhibit diverse types of modifications where the innermost monosaccharide is N-acetylgalactosamine (map00512), mannose in mammals (map00515), and others (this map) including N-acetylglucosamine, fucose, glucose, galactose, mannose in yeast and arabinose in plants.

Reactions
  GDP-L-fucose + [Protein]-L-serine <=> GDP + G13052 (R09295, EC 2.4.1.221). Catalysed by peptide-O-fucosyltransferase: 112187068.
  UDP-N-acetyl-D-glucosamine + [Protein]-L-serine <=> UDP + G12573 (R09304, EC 2.4.1.255). Catalysed by protein O-GlcNAc transferase: 112192095, 112192133.

Other genes on the map
  112187870: peptidyl serine alpha-galactosyltransferase [K20781; EC 2.4.1.-]
  112172436: hydroxyproline O-arabinosyltransferase 1 [K20782; EC 2.4.2.58]
  112182739: hydroxyproline O-arabinosyltransferase RDN2 [K20782; EC 2.4.2.58]
  112201382: hydroxyproline O-arabinosyltransferase PLENTY [K20782; EC 2.4.2.58]
  112173071: arabinosyltransferase RRA3 [K20783; EC 2.4.2.-]
  112173268: arabinosyltransferase RRA2 [K20783; EC 2.4.2.-]
  112176037: arabinosyltransferase XEG113 [K20784; EC 2.4.2.-]
